Selenocysteinyl-tRNA(Sec) biosynthesis in Blastococcus saxobsidens DD2

Class: Aminoacyl-tRNA biosynthesis. Proteins placed by automatic annotation (unreviewed entries).

Sub-pathway: L-seryl-tRNA(Sec) from L-serine and tRNA(Sec)
Step 1 of 1: serine--tRNA ligase (EC 6.1.1.11). Genes: serS (BLASA_0258, H6RLA6)
  tRNA(Ser) + L-serine + ATP = L-seryl-tRNA(Ser) + AMP + diphosphate + H(+) [RHEA:12292]
  tRNA(Sec) + L-serine + ATP = L-seryl-tRNA(Sec) + AMP + diphosphate + H(+) [RHEA:42580]

Sub-pathway: selenocysteinyl-tRNA(Sec) from L-seryl-tRNA(Sec) (bacterial route)
Step 1 of 1: L-seryl-tRNA(Sec) selenium transferase (EC 2.9.1.1). Genes: selA (BLASA_1585, H6RLI5)
  L-seryl-tRNA(Sec) + selenophosphate + H(+) = L-selenocysteinyl-tRNA(Sec) + phosphate [RHEA:22728]
